MapMan bin: Photosynthesis > photophosphorylation > photosystem II > PS-II complex
Species: Lonicera japonica
Database: MapMan bin assignment (PLAZA 5.0)
Identifier: 1.1.1.2
Parent bin: Photosynthesis > photophosphorylation > photosystem II
Child terms with annotated genes: Photosynthesis > photophosphorylation > photosystem II > PS-II complex > reaction center complex (5); Photosynthesis > photophosphorylation > photosystem II > PS-II complex > oxygen-evolving center (OEC) extrinsic components (6)

Photosynthesis > photophosphorylation > photosystem II > PS-II complex > reaction center complex (5):
Lj2A1239T195 Lj2P1237T46 Lj2P1238T93 Lj2C1239T49 Lj2C1238T12

Photosynthesis > photophosphorylation > photosystem II > PS-II complex > oxygen-evolving center (OEC) extrinsic components (6):
Lj1A651T46, Lj4A135T67, Lj8C98T13, Lj7C14T10, Lj2A275T36, Lj2A275T37
